Organism: Natranaerofaba carboxydovora ANCO1, genome GCF_022539405.1 (Clostridia); 8 of 12 orthologous groups of one pathway present.

- CpaA, Flp/Tad pilus assembly peptidase CpaA/TadV (COG4960): ACONDI_RS13260 (WP_241079023.1, 144 aa)
- CpaB, Flp/Tad pilus assembly protein CpaB/RcpC (COG3745): ACONDI_RS13245 (WP_241079020.1, 230 aa)
- CpaE, Flp/Tad pilus assembly ATPase CpaE/TadZ, contains N-terminal REC/TadZ_N domain (COG4963): ACONDI_RS13240 (WP_241079019.1, 393 aa)
- CpaF, Flp/Tad pilus assembly ATPase CpaF/TadA (COG4962): ACONDI_RS13235 (WP_241079018.1, 652 aa)
- Flp, Flp/Tad pilus pilin protein Flp (COG3847): ACONDI_RS13265 (WP_241079024.1, 68 aa), ACONDI_RS13270 (WP_241079025.1, 57 aa)
- TadB, Flp/Tad pilus assembly platform protein TadB (COG4965): ACONDI_RS13230 (WP_241079017.1, 323 aa)
- TadC, Flp/Tad pilus assembly platform protein TadC (COG2064): ACONDI_RS13225 (WP_241079016.1, 313 aa)
- TadE, Flp/Tad pilus assembly protein TadE/TadG (TadG includes C-terminal von Willebrand factor A (vWFA) domain) (COG4961): ACONDI_RS13255 (WP_241079022.1, 144 aa)
Not found in this genome: CpaC (COG4964), RcpB (COG6008), TadD (COG5010), TadF (COG6007)

Pathway or system: Flp/Tad pili.
